Pathway: Teichoic acid biosynthesis - Streptococcus zhangguiae
KEGG pathway szg00552
Organism: Streptococcus zhangguiae (Prokaryotes > Bacteria > Bacilli > Streptococcus)
Projected from a reference pathway through KEGG orthologs, so not all of it need apply to this organism.
Only part of this genome's gene assignments is listed here.
Class: Metabolism > Glycan biosynthesis and metabolism

Reactions
di-trans,poly-cis-Undecaprenyl diphosphate => di-trans,poly-cis-Undecaprenyl phosphate. di-trans,poly-cis-Undecaprenyl diphosphate + H2O <=> di-trans,poly-cis-Undecaprenyl phosphate + Orthophosphate (R05627, EC 3.6.1.27). Catalysed by undecaprenyl-diphosphatase: J5M87_01795.
D-Alanine + (DAG)1 (Glc)2 (GlcNAc)1 (Gro)2 (*)1 (P)2 => (Ala)1 (DAG)1 (Glc)2 (GlcNAc)1 (Gro)2 (*)1 (P)2. ATP + D-Alanine + G13185 <=> AMP + Diphosphate + G13186 (R12812, EC 6.1.1.13). Catalysed by D-alanine--poly(phosphoribitol) ligase subunit 1: dltA (J5M87_01065); D-alanine transfer protein: dltD (J5M87_01080); D-alanine--poly(phosphoribitol) ligase subunit 2: dltC (J5M87_01075).
D-Alanine + (DAG)1 (Gal)2 (Glc)1 (Gro)2 (*)1 (P)2 => (Ala)1 (DAG)1 (Gal)2 (Glc)1 (Gro)2 (*)1 (P)2. ATP + D-Alanine + G13192 <=> AMP + Diphosphate + G13193 (R12904, EC 6.1.1.13). Catalysed by D-alanine--poly(phosphoribitol) ligase subunit 1: dltA; D-alanine transfer protein: dltD; D-alanine--poly(phosphoribitol) ligase subunit 2: dltC.
UDP-N-acetyl-D-glucosamine + di-trans,poly-cis-Undecaprenyl phosphate => N-Acetyl-alpha-D-glucosaminyl-diphospho-ditrans,octacis-undecaprenol. UDP-N-acetyl-D-glucosamine + di-trans,poly-cis-Undecaprenyl phosphate <=> N-Acetyl-alpha-D-glucosaminyl-diphospho-ditrans,octacis-undecaprenol + UMP (R12859, EC 2.7.8.33). Catalysed by UDP-GlcNAc:undecaprenyl-phosphate/decaprenyl-phosphate GlcNAc-1-phosphate transferase: J5M87_01805.
D-Alanine + alpha-Glycosylated WTA => (Ala)1 (Glc)1 (GlcNAc)1 (Gro)2 (ManNAc)1 (*)1 (P)2 (PP-Und)1. ATP + D-Alanine + alpha-Glycosylated WTA <=> AMP + Diphosphate + G13180 (R12863, EC 6.1.1.13). Catalysed by D-alanine--poly(phosphoribitol) ligase subunit 1: dltA; D-alanine transfer protein: dltD; D-alanine--poly(phosphoribitol) ligase subunit 2: dltC.
D-Alanine + beta-Glycosylated WTA => (Ala)1 (Glc)1 (GlcNAc)1 (Gro)1 (ManNAc)1 (Rib-ol)2 (*)1 (P)3 (PP-Und)1. ATP + D-Alanine + beta-Glycosylated WTA <=> AMP + Diphosphate + G13171 (R12867, EC 6.1.1.13). Catalysed by D-alanine--poly(phosphoribitol) ligase subunit 1: dltA; D-alanine transfer protein: dltD; D-alanine--poly(phosphoribitol) ligase subunit 2: dltC.
D-Alanine + alpha-O-GlcNAcylated WTA => (Ala)1 (GlcNAc)2 (Gro)2 (ManNAc)1 (Rib-ol)1 (*)1 (P)3 (PP-Und)1. ATP + D-Alanine + alpha-O-GlcNAcylated WTA <=> AMP + Diphosphate + G13175 (R12871, EC 6.1.1.13). Catalysed by D-alanine--poly(phosphoribitol) ligase subunit 1: dltA; D-alanine transfer protein: dltD; D-alanine--poly(phosphoribitol) ligase subunit 2: dltC.
D-Alanine + beta-O-GlcNAcylated WTA => (Ala)1 (GlcNAc)2 (Gro)2 (ManNAc)1 (Rib-ol)1 (*)1 (P)3 (PP-Und)1. ATP + D-Alanine + beta-O-GlcNAcylated WTA <=> AMP + Diphosphate + G13177 (R12873, EC 6.1.1.13). Catalysed by D-alanine--poly(phosphoribitol) ligase subunit 1: dltA; D-alanine transfer protein: dltD; D-alanine--poly(phosphoribitol) ligase subunit 2: dltC.
D-Alanine + (GlcNAc)2 (Gro)2 (ManNAc)1 (Rib-ol)1 (*)1 (P)3 (PP-Und)1 => (Ala)1 (GlcNAc)2 (Gro)2 (ManNAc)1 (Rib-ol)1 (*)1 (P)3 (PP-Und)1. ATP + D-Alanine + G13178 <=> AMP + Diphosphate + G13179 (R12875, EC 6.1.1.13). Catalysed by D-alanine--poly(phosphoribitol) ligase subunit 1: dltA; D-alanine transfer protein: dltD; D-alanine--poly(phosphoribitol) ligase subunit 2: dltC.
UDP-D-glucose + 1,2-Diacyl-sn-glycerol => alpha-Glc-DAG. UDP-D-glucose + 1,2-Diacyl-sn-glycerol <=> UDP + alpha-Glc-DAG (R12902, EC 2.4.1.337). Catalysed by 1,2-diacylglycerol 3-alpha-glucosyltransferase: J5M87_02535.
